Organism: Mus musculus (translated from human by orthology)
Evidence: text mining, prediction, high-throughput screens or automatic expansion of pathway diagrams; not curated as such by hand

Text-mined or predicted regulation:
- Transcription factors without a cited paper, each regulates transcription of [this gene product]: Cebpa, Ctcf, Egr1, Mitf, Tp53 [PAZAR, DoRothEA confidence D]

Target: Pnliprp2
Identifier: P17892
Protein name: Pancreatic lipase-related protein 2